Chorismate biosynthesis in Sphingobacterium allocomposti

Class: Metabolic intermediate biosynthesis. Proteins placed by automatic annotation (unreviewed entries).

Sub-pathway: chorismate from D-erythrose 4-phosphate and phosphoenolpyruvate
Step 3 of 7: 3-dehydroquinate dehydratase (EC 4.2.1.10). Genes: aroQ (BC792_102149, A0A5S5DP87)
  3-dehydroquinate = 3-dehydroshikimate + H2O [RHEA:21096]
Step 5 of 7: shikimate kinase (EC 2.7.1.71). Genes: aroK (BC792_10217, A0A5S5DNV7)
  shikimate + ATP = 3-phosphoshikimate + ADP + H(+) [RHEA:13121]
Step 6 of 7: 3-phosphoshikimate 1-carboxyvinyltransferase (EC 2.5.1.19). Genes: aroA (BC792_103122, A0A5S5DQA6)
  3-phosphoshikimate + phosphoenolpyruvate = 5-O-(1-carboxyvinyl)-3-phosphoshikimate + phosphate [RHEA:21256]
Step 7 of 7: chorismate synthase (EC 4.2.3.5). Genes: aroC (BC792_103123, A0A5S5DMQ1)
  5-O-(1-carboxyvinyl)-3-phosphoshikimate = chorismate + phosphate [RHEA:21020]
